Scf00133.g10028 targets (part 1 of 2)
Utricularia gibba, PlantRegMap

Method: promoter scan with the factor's binding motif, no further support

Genes with the motif in their promoter (2367):
ctg09981.g26590 ctg10345.g26620 ctg10527.g26636 ctg10527.g26637 ctg10711.g26666 ctg10819.g26675 ctg10819.g26677 ctg10860.g26684 ctg10867.g26685 ctg10905.g26689 ctg11188.g26709 ctg11214.g26714 ctg12030.g26793 ctg12167.g26809 ctg12633.g26849 ctg12732.g26863 ctg12932.g26880 ctg13083.g26890 ctg13181.g26904 ctg13234.g26909 ctg13622.g26941 ctg13775.g26953 ctg14102.g26978 ctg14187.g26986 ctg14286.g26993
ctg14286.g26994 ctg14428.g27010 ctg14747.g27023 ctg14808.g27029 ctg14824.g27032 ctg15220.g27058 ctg15478.g27076 ctg15478.g27077 ctg15649.g27082 ctg15689.g27085 ctg16663.g27144 ctg16790.g27149 ctg16856.g27157 ctg17032.g27164 ctg17109.g27172 ctg17559.g27197 ctg17655.g27204 ctg17735.g27218 ctg17945.g27240 ctg17984.g27243 ctg18208.g27255 ctg18280.g27259 ctg18659.g27285 ctg18691.g27287 ctg19455.g27336
ctg19600.g27341 ctg19879.g27363 ctg20407.g27389 ctg20407.g27390 ctg20801.g27408 ctg21495.g27437 ctg22706.g27487 ctg23920.g27534 ctg25138.g27599 ctg25606.g27620 ctg25837.g27626 ctg25910.g27630 ctg26371.g27641 ctg26414.g27643 ctg27312.g27670 ctg27386.g27673 ctg27422.g27676 ctg27787.g27688 ctg28602.g27721 ctg29223.g27742 ctg29302.g27744 ctg29641.g27760 ctg30446.g27783 ctg30881.g27799 ctg31646.g27820
ctg31661.g27821 ctg31661.g27822 ctg31690.g27824 ctg33644.g27895 ctg34535.g27925 ctg35212.g27946 ctg35366.g27952 ctg35634.g27962 ctg37279.g28013 ctg37411.g28015 ctg37603.g28018 ctg37949.g28026 ctg38681.g28043 ctg38811.g28048 ctg39327.g28064 ctg41068.g28110 ctg43167.g28153 ctg46129.g28206 ctg47118.g28224 ctg48475.g28260 ctg49321.g28278 ctg49714.g28282 ctg52580.g28331 ctg53402.g28350 ctg54494.g28371
ctg57901.g28425 ctg59875.g28450 ctg61795.g28478 ctg61933.g28480 Scf00001.g107 Scf00001.g135 Scf00001.g15 Scf00001.g168 Scf00001.g175 Scf00001.g198 Scf00001.g208 Scf00001.g237 Scf00001.g250 Scf00001.g251 Scf00001.g274 Scf00001.g280 Scf00001.g286 Scf00001.g287 Scf00001.g301 Scf00001.g304 Scf00001.g339 Scf00001.g340 Scf00001.g341 Scf00001.g342 Scf00001.g362
Scf00001.g363 Scf00001.g373 Scf00001.g395 Scf00001.g397 Scf00001.g4 Scf00001.g44 Scf00001.g46 Scf00001.g51 Scf00001.g56 Scf00001.g57 Scf00001.g58 Scf00001.g59 Scf00002.g409 Scf00002.g415 Scf00002.g435 Scf00002.g440 Scf00002.g485 Scf00002.g503 Scf00002.g514 Scf00002.g517 Scf00002.g527 Scf00002.g545 Scf00002.g568 Scf00002.g573 Scf00002.g574
Scf00003.g586 Scf00003.g587 Scf00003.g623 Scf00003.g662 Scf00003.g668 Scf00003.g678 Scf00003.g682 Scf00003.g698 Scf00003.g707 Scf00003.g712 Scf00003.g716 Scf00003.g728 Scf00003.g739 Scf00004.g750 Scf00004.g763 Scf00004.g784 Scf00004.g795 Scf00004.g803 Scf00004.g818 Scf00004.g829 Scf00004.g830 Scf00004.g883 Scf00004.g885 Scf00004.g886 Scf00004.g889
Scf00004.g899 Scf00004.g906 Scf00004.g907 Scf00005.g1000 Scf00005.g1005 Scf00005.g1014 Scf00005.g1015 Scf00005.g1021 Scf00005.g1060 Scf00005.g1061 Scf00005.g926 Scf00005.g974 Scf00005.g975 Scf00005.g976 Scf00005.g982 Scf00005.g996 Scf00006.g1069 Scf00006.g1078 Scf00006.g1081 Scf00006.g1090 Scf00006.g1095 Scf00006.g1099 Scf00006.g1100 Scf00006.g1102 Scf00006.g1103
Scf00006.g1109 Scf00006.g1118 Scf00006.g1126 Scf00006.g1130 Scf00006.g1131 Scf00006.g1132 Scf00006.g1136 Scf00006.g1154 Scf00006.g1162 Scf00006.g1170 Scf00006.g1181 Scf00006.g1182 Scf00007.g1245 Scf00007.g1253 Scf00007.g1262 Scf00007.g1263 Scf00007.g1280 Scf00007.g1328 Scf00007.g1329 Scf00007.g1330 Scf00008.g1340 Scf00008.g1348 Scf00008.g1349 Scf00008.g1352 Scf00008.g1369
Scf00008.g1377 Scf00008.g1380 Scf00008.g1388 Scf00008.g1396 Scf00008.g1408 Scf00008.g1413 Scf00008.g1422 Scf00008.g1433 Scf00008.g1439 Scf00008.g1450 Scf00008.g1472 Scf00009.g1475 Scf00009.g1504 Scf00009.g1515 Scf00009.g1533 Scf00009.g1548 Scf00009.g1564 Scf00010.g1590 Scf00010.g1612 Scf00010.g1623 Scf00010.g1654 Scf00010.g1658 Scf00010.g1665 Scf00010.g1673 Scf00010.g1674
Scf00010.g1683 Scf00010.g1693 Scf00010.g1694 Scf00010.g1696 Scf00010.g1705 Scf00010.g1707 Scf00011.g1720 Scf00011.g1725 Scf00011.g1726 Scf00011.g1776 Scf00011.g1781 Scf00011.g1785 Scf00011.g1797 Scf00011.g1804 Scf00011.g1810 Scf00011.g1813 Scf00011.g1814 Scf00011.g1817 Scf00011.g1820 Scf00012.g1823 Scf00012.g1824 Scf00012.g1826 Scf00012.g1832 Scf00012.g1835 Scf00012.g1837
Scf00012.g1844 Scf00012.g1896 Scf00012.g1897 Scf00012.g1900 Scf00012.g1902 Scf00012.g1905 Scf00012.g1927 Scf00013.g1949 Scf00013.g1953 Scf00013.g1967 Scf00013.g1984 Scf00013.g2006 Scf00013.g2012 Scf00013.g2013 Scf00013.g2014 Scf00013.g2015 Scf00013.g2018 Scf00013.g2024 Scf00013.g2025 Scf00013.g2026 Scf00013.g2032 Scf00013.g2033 Scf00013.g2034 Scf00013.g2037 Scf00013.g2047
Scf00013.g2057 Scf00013.g2058 Scf00014.g2065 Scf00014.g2072 Scf00014.g2088 Scf00014.g2090 Scf00014.g2104 Scf00014.g2105 Scf00014.g2130 Scf00014.g2133 Scf00014.g2134 Scf00014.g2149 Scf00015.g2162 Scf00015.g2164 Scf00015.g2165 Scf00015.g2172 Scf00015.g2179 Scf00015.g2183 Scf00015.g2193 Scf00015.g2202 Scf00015.g2217 Scf00015.g2222 Scf00015.g2241 Scf00015.g2245 Scf00016.g2284
Scf00016.g2288 Scf00016.g2315 Scf00016.g2355 Scf00016.g2383 Scf00016.g2388 Scf00016.g2392 Scf00017.g2404 Scf00017.g2406 Scf00017.g2417 Scf00017.g2421 Scf00017.g2432 Scf00017.g2433 Scf00017.g2436 Scf00017.g2442 Scf00017.g2453 Scf00017.g2457 Scf00017.g2471 Scf00017.g2475 Scf00017.g2484 Scf00017.g2486 Scf00017.g2503 Scf00017.g2505 Scf00017.g2506 Scf00017.g2511 Scf00018.g2518
Scf00018.g2523 Scf00018.g2528 Scf00018.g2560 Scf00018.g2566 Scf00018.g2567 Scf00018.g2571 Scf00018.g2573 Scf00018.g2578 Scf00018.g2586 Scf00018.g2587 Scf00018.g2590 Scf00018.g2594 Scf00018.g2615 Scf00018.g2623 Scf00018.g2627 Scf00018.g2628 Scf00018.g2641 Scf00019.g2647 Scf00019.g2670 Scf00019.g2671 Scf00019.g2683 Scf00019.g2690 Scf00019.g2734 Scf00019.g2735 Scf00019.g2739
Scf00020.g2754 Scf00020.g2760 Scf00020.g2764 Scf00020.g2767 Scf00020.g2769 Scf00020.g2783 Scf00020.g2784 Scf00020.g2793 Scf00020.g2796 Scf00020.g2802 Scf00020.g2818 Scf00020.g2819 Scf00020.g2831 Scf00020.g2833 Scf00020.g2838 Scf00020.g2839 Scf00020.g2842 Scf00021.g2877 Scf00021.g2884 Scf00021.g2895 Scf00021.g2897 Scf00021.g2902 Scf00021.g2911 Scf00021.g2921 Scf00021.g2923
Scf00021.g2932 Scf00021.g2936 Scf00021.g2948 Scf00021.g2950 Scf00021.g2955 Scf00021.g2958 Scf00021.g2963 Scf00021.g2964 Scf00022.g3007 Scf00022.g3032 Scf00022.g3036 Scf00022.g3046 Scf00022.g3066 Scf00022.g3070 Scf00023.g3086 Scf00023.g3132 Scf00023.g3147 Scf00023.g3165 Scf00024.g3181 Scf00024.g3183 Scf00024.g3185 Scf00024.g3187 Scf00024.g3226 Scf00024.g3233 Scf00024.g3242
Scf00025.g3250 Scf00025.g3251 Scf00025.g3258 Scf00025.g3279 Scf00025.g3289 Scf00025.g3292 Scf00025.g3317 Scf00025.g3320 Scf00025.g3329 Scf00025.g3332 Scf00026.g3344 Scf00026.g3386 Scf00026.g3387 Scf00026.g3400 Scf00026.g3408 Scf00026.g3415 Scf00026.g3420 Scf00027.g3445 Scf00027.g3464 Scf00027.g3474 Scf00027.g3475 Scf00027.g3476 Scf00027.g3487 Scf00027.g3495 Scf00027.g3499
Scf00027.g3509 Scf00027.g3510 Scf00028.g3528 Scf00028.g3534 Scf00028.g3535 Scf00028.g3537 Scf00028.g3539 Scf00028.g3543 Scf00028.g3546 Scf00028.g3547 Scf00028.g3564 Scf00028.g3565 Scf00028.g3567 Scf00028.g3593 Scf00028.g3594 Scf00028.g3601 Scf00029.g3641 Scf00029.g3724 Scf00029.g3725 Scf00029.g3729 Scf00029.g3730 Scf00029.g3739 Scf00030.g3765 Scf00030.g3770 Scf00030.g3771
Scf00030.g3773 Scf00030.g3778 Scf00030.g3779 Scf00030.g3794 Scf00030.g3795 Scf00030.g3797 Scf00030.g3806 Scf00030.g3813 Scf00031.g3846 Scf00031.g3848 Scf00031.g3850 Scf00031.g3852 Scf00031.g3863 Scf00031.g3882 Scf00031.g3883 Scf00031.g3890 Scf00031.g3894 Scf00031.g3897 Scf00031.g3906 Scf00031.g3917 Scf00031.g3918 Scf00031.g3927 Scf00031.g3928 Scf00031.g3929 Scf00032.g3946
Scf00032.g3954 Scf00032.g3979 Scf00032.g3984 Scf00032.g3993 Scf00032.g3994 Scf00032.g3996 Scf00032.g4008 Scf00032.g4009 Scf00032.g4010 Scf00032.g4016 Scf00033.g4027 Scf00033.g4030 Scf00033.g4042 Scf00033.g4054 Scf00033.g4055 Scf00033.g4091 Scf00033.g4101 Scf00034.g4107 Scf00034.g4109 Scf00034.g4123 Scf00034.g4172 Scf00034.g4176 Scf00034.g4185 Scf00035.g4194 Scf00035.g4219
Scf00035.g4220 Scf00035.g4232 Scf00035.g4243 Scf00035.g4247 Scf00035.g4253 Scf00035.g4256 Scf00035.g4257 Scf00036.g4287 Scf00036.g4299 Scf00036.g4302 Scf00036.g4303 Scf00036.g4304 Scf00036.g4329 Scf00036.g4330 Scf00036.g4331 Scf00036.g4337 Scf00036.g4364 Scf00037.g4373 Scf00037.g4376 Scf00037.g4378 Scf00037.g4380 Scf00037.g4381 Scf00037.g4383 Scf00037.g4429 Scf00037.g4438
Scf00038.g4462 Scf00038.g4466 Scf00038.g4467 Scf00038.g4481 Scf00038.g4485 Scf00038.g4486 Scf00038.g4488 Scf00038.g4491 Scf00038.g4524 Scf00038.g4525 Scf00039.g4574 Scf00039.g4578 Scf00039.g4585 Scf00039.g4587 Scf00039.g4588 Scf00039.g4589 Scf00040.g4641 Scf00040.g4654 Scf00040.g4662 Scf00040.g4675 Scf00040.g4683 Scf00040.g4695 Scf00040.g4698 Scf00041.g4731 Scf00041.g4766
Scf00041.g4767 Scf00041.g4776 Scf00041.g4787 Scf00041.g4795 Scf00042.g4796 Scf00042.g4797 Scf00042.g4807 Scf00042.g4811 Scf00042.g4823 Scf00042.g4825 Scf00042.g4832 Scf00042.g4833 Scf00042.g4850 Scf00042.g4869 Scf00042.g4872 Scf00043.g4893 Scf00043.g4901 Scf00043.g4908 Scf00043.g4914 Scf00043.g4942 Scf00044.g4981 Scf00044.g5000 Scf00044.g5012 Scf00044.g5036 Scf00045.g5059
Scf00045.g5064 Scf00045.g5074 Scf00045.g5076 Scf00045.g5089 Scf00045.g5095 Scf00045.g5102 Scf00045.g5103 Scf00045.g5104 Scf00046.g5134 Scf00046.g5146 Scf00046.g5154 Scf00046.g5166 Scf00046.g5197 Scf00047.g5211 Scf00047.g5223 Scf00047.g5225 Scf00047.g5230 Scf00047.g5231 Scf00047.g5236 Scf00047.g5237 Scf00047.g5248 Scf00047.g5250 Scf00047.g5256 Scf00047.g5257 Scf00048.g5288
Scf00048.g5305 Scf00048.g5316 Scf00048.g5328 Scf00048.g5330 Scf00048.g5343 Scf00048.g5346 Scf00049.g5364 Scf00049.g5375 Scf00049.g5417 Scf00049.g5421 Scf00049.g5423 Scf00050.g5442 Scf00050.g5458 Scf00050.g5470 Scf00050.g5474 Scf00050.g5481 Scf00050.g5489 Scf00051.g5507 Scf00051.g5522 Scf00051.g5523 Scf00051.g5530 Scf00051.g5533 Scf00051.g5537 Scf00051.g5538 Scf00051.g5556
Scf00051.g5557 Scf00051.g5558 Scf00052.g5576 Scf00052.g5583 Scf00052.g5584 Scf00052.g5585 Scf00052.g5587 Scf00052.g5590 Scf00052.g5591 Scf00052.g5600 Scf00052.g5602 Scf00052.g5606 Scf00052.g5608 Scf00052.g5620 Scf00053.g5644 Scf00053.g5648 Scf00053.g5657 Scf00053.g5658 Scf00053.g5659 Scf00053.g5662 Scf00053.g5664 Scf00053.g5687 Scf00053.g5688 Scf00053.g5689 Scf00053.g5690
Scf00053.g5695 Scf00053.g5705 Scf00053.g5706 Scf00053.g5715 Scf00054.g5723 Scf00054.g5734 Scf00054.g5750 Scf00054.g5755 Scf00054.g5758 Scf00054.g5770 Scf00055.g5800 Scf00055.g5822 Scf00055.g5824 Scf00055.g5834 Scf00055.g5846 Scf00055.g5851 Scf00055.g5863 Scf00056.g5866 Scf00056.g5868 Scf00056.g5882 Scf00056.g5895 Scf00056.g5902 Scf00056.g5918 Scf00056.g5919 Scf00056.g5931
Scf00056.g5932 Scf00056.g5933 Scf00056.g5936 Scf00056.g5939 Scf00056.g5940 Scf00056.g5944 Scf00056.g5945 Scf00057.g5947 Scf00057.g5963 Scf00057.g5965 Scf00057.g5968 Scf00057.g5969 Scf00058.g6030 Scf00058.g6043 Scf00058.g6045 Scf00058.g6048 Scf00058.g6055 Scf00059.g6073 Scf00059.g6093 Scf00059.g6101 Scf00059.g6114 Scf00059.g6142 Scf00060.g6144 Scf00060.g6163 Scf00060.g6168
Scf00060.g6176 Scf00061.g6231 Scf00061.g6232 Scf00061.g6236 Scf00061.g6248 Scf00061.g6266 Scf00061.g6275 Scf00061.g6280 Scf00062.g6287 Scf00062.g6301 Scf00062.g6311 Scf00062.g6313 Scf00062.g6323 Scf00062.g6325 Scf00063.g6366 Scf00063.g6367 Scf00063.g6374 Scf00063.g6380 Scf00063.g6381 Scf00063.g6387 Scf00063.g6388 Scf00063.g6395 Scf00063.g6397 Scf00063.g6411 Scf00063.g6418
Scf00063.g6422 Scf00064.g6442 Scf00064.g6445 Scf00064.g6452 Scf00064.g6464 Scf00064.g6480 Scf00064.g6486 Scf00065.g6509 Scf00065.g6521 Scf00066.g6530 Scf00066.g6553 Scf00066.g6554 Scf00066.g6555 Scf00066.g6558 Scf00066.g6564 Scf00066.g6585 Scf00067.g6599 Scf00067.g6602 Scf00067.g6606 Scf00067.g6616 Scf00067.g6621 Scf00067.g6634 Scf00067.g6641 Scf00067.g6642 Scf00068.g6654
Scf00068.g6665 Scf00068.g6668 Scf00068.g6679 Scf00068.g6684 Scf00068.g6696 Scf00068.g6702 Scf00069.g6724 Scf00069.g6731 Scf00069.g6737 Scf00069.g6757 Scf00069.g6758 Scf00069.g6761 Scf00069.g6773 Scf00072.g6881 Scf00072.g6895 Scf00072.g6896 Scf00073.g6939 Scf00074.g6972 Scf00074.g6973 Scf00074.g6976 Scf00074.g6999 Scf00074.g7007 Scf00074.g7012 Scf00076.g7102 Scf00076.g7112
Scf00076.g7121 Scf00076.g7123 Scf00076.g7124 Scf00077.g7143 Scf00077.g7167 Scf00077.g7181 Scf00078.g7207 Scf00078.g7215 Scf00078.g7223 Scf00078.g7233 Scf00078.g7235 Scf00078.g7238 Scf00078.g7242 Scf00078.g7243 Scf00078.g7245 Scf00078.g7251 Scf00078.g7255 Scf00078.g7263 Scf00079.g7266 Scf00079.g7268 Scf00079.g7269 Scf00079.g7272 Scf00079.g7280 Scf00079.g7286 Scf00079.g7292
Scf00079.g7297 Scf00079.g7298 Scf00080.g7328 Scf00080.g7343 Scf00080.g7344 Scf00080.g7345 Scf00080.g7346 Scf00080.g7355 Scf00080.g7371 Scf00080.g7372 Scf00080.g7373 Scf00080.g7374 Scf00081.g7387 Scf00081.g7389 Scf00081.g7401 Scf00081.g7427 Scf00081.g7428 Scf00081.g7437 Scf00081.g7440 Scf00082.g7465 Scf00082.g7488 Scf00082.g7497 Scf00082.g7501 Scf00083.g7528 Scf00083.g7529
Scf00084.g7582 Scf00084.g7586 Scf00084.g7587 Scf00084.g7601 Scf00084.g7612 Scf00084.g7613 Scf00086.g7670 Scf00086.g7679 Scf00086.g7685 Scf00086.g7729 Scf00087.g7731 Scf00087.g7732 Scf00087.g7733 Scf00087.g7747 Scf00087.g7758 Scf00087.g7760 Scf00087.g7783 Scf00088.g7803 Scf00088.g7804 Scf00088.g7811 Scf00088.g7813 Scf00088.g7826 Scf00089.g7850 Scf00089.g7878 Scf00089.g7882
Scf00089.g7887 Scf00089.g7888 Scf00090.g7896 Scf00090.g7898 Scf00090.g7910 Scf00090.g7918 Scf00090.g7925 Scf00090.g7935 Scf00091.g7986 Scf00091.g7990 Scf00092.g8000 Scf00092.g8028 Scf00092.g8032 Scf00092.g8035 Scf00092.g8049 Scf00092.g8053 Scf00093.g8057 Scf00093.g8058 Scf00093.g8072 Scf00093.g8089 Scf00093.g8090 Scf00093.g8093 Scf00093.g8102 Scf00093.g8105 Scf00093.g8106
Scf00093.g8107 Scf00093.g8108 Scf00093.g8112 Scf00094.g8122 Scf00094.g8140 Scf00094.g8151 Scf00094.g8158 Scf00094.g8165 Scf00094.g8174 Scf00095.g8195 Scf00095.g8205 Scf00095.g8212 Scf00095.g8214 Scf00095.g8225 Scf00096.g8234 Scf00096.g8239 Scf00096.g8245 Scf00096.g8249 Scf00096.g8276 Scf00096.g8277 Scf00097.g8298 Scf00097.g8306 Scf00097.g8316 Scf00097.g8322 Scf00097.g8327
Scf00097.g8330 Scf00098.g8346 Scf00098.g8357 Scf00098.g8358 Scf00098.g8363 Scf00098.g8385 Scf00098.g8393 Scf00099.g8399 Scf00099.g8401 Scf00100.g8429 Scf00100.g8430 Scf00100.g8432 Scf00100.g8448 Scf00100.g8449 Scf00100.g8450 Scf00101.g8488 Scf00101.g8497 Scf00101.g8517 Scf00101.g8537 Scf00101.g8538 Scf00101.g8541 Scf00101.g8545 Scf00102.g8555 Scf00102.g8556 Scf00102.g8558
Scf00102.g8567 Scf00102.g8577 Scf00102.g8589 Scf00102.g8594 Scf00103.g8612 Scf00103.g8635 Scf00103.g8637 Scf00104.g8650 Scf00104.g8655 Scf00105.g8697 Scf00105.g8710 Scf00105.g8712 Scf00105.g8741 Scf00105.g8743 Scf00106.g8785 Scf00107.g8792 Scf00107.g8800 Scf00107.g8804 Scf00107.g8806 Scf00107.g8807 Scf00107.g8813 Scf00107.g8814 Scf00107.g8817 Scf00107.g8819 Scf00107.g8830
Scf00108.g8846 Scf00108.g8849 Scf00108.g8850 Scf00108.g8859 Scf00108.g8877 Scf00109.g8893 Scf00109.g8894 Scf00109.g8897 Scf00109.g8898 Scf00109.g8899 Scf00110.g8931 Scf00110.g8938 Scf00110.g8941 Scf00110.g8962 Scf00111.g8991 Scf00111.g9003 Scf00111.g9029 Scf00111.g9030 Scf00112.g9031 Scf00112.g9032 Scf00112.g9042 Scf00112.g9043 Scf00112.g9056 Scf00112.g9084 Scf00113.g9090
Scf00113.g9104 Scf00113.g9106 Scf00113.g9129 Scf00113.g9130 Scf00114.g9145 Scf00115.g9173 Scf00115.g9195 Scf00116.g9228 Scf00116.g9261 Scf00116.g9267 Scf00116.g9276 Scf00117.g9280 Scf00117.g9295 Scf00117.g9296 Scf00117.g9298 Scf00117.g9324 Scf00118.g9333 Scf00118.g9343 Scf00118.g9360 Scf00118.g9368 Scf00118.g9369 Scf00118.g9379 Scf00118.g9383 Scf00119.g9396 Scf00119.g9398
Scf00120.g9422 Scf00120.g9443 Scf00120.g9444 Scf00120.g9449 Scf00120.g9455 Scf00120.g9464 Scf00120.g9465 Scf00120.g9470 Scf00121.g9482 Scf00121.g9495 Scf00121.g9503 Scf00122.g9555 Scf00122.g9557 Scf00123.g9603 Scf00123.g9606 Scf00123.g9607 Scf00123.g9609 Scf00124.g9618 Scf00124.g9619 Scf00124.g9621 Scf00124.g9634 Scf00124.g9638 Scf00124.g9642 Scf00124.g9653 Scf00124.g9657
Scf00124.g9658 Scf00125.g9664 Scf00125.g9679 Scf00125.g9692 Scf00125.g9693 Scf00125.g9698 Scf00126.g9714 Scf00126.g9743 Scf00127.g9754 Scf00127.g9775 Scf00127.g9798 Scf00128.g9815 Scf00129.g9836 Scf00129.g9843 Scf00129.g9844 Scf00130.g9888 Scf00130.g9900 Scf00130.g9903 Scf00130.g9906 Scf00130.g9909 Scf00130.g9913 Scf00131.g9940 Scf00132.g9970 Scf00133.g10005 Scf00133.g10006
Scf00133.g10012 Scf00133.g10029 Scf00133.g10040 Scf00133.g10050 Scf00133.g10053 Scf00134.g10065 Scf00134.g10069 Scf00134.g10078 Scf00134.g10094 Scf00137.g10154 Scf00138.g10180 Scf00138.g10181 Scf00138.g10208 Scf00138.g10210 Scf00139.g10240 Scf00140.g10258 Scf00140.g10270 Scf00140.g10273 Scf00140.g10277 Scf00140.g10298 Scf00141.g10317 Scf00141.g10323 Scf00142.g10335 Scf00142.g10349 Scf00142.g10350
Scf00143.g10384 Scf00144.g10397 Scf00144.g10404 Scf00145.g10439 Scf00145.g10455 Scf00146.g10464 Scf00146.g10479 Scf00147.g10506 Scf00147.g10520 Scf00147.g10529 Scf00147.g10530 Scf00148.g10539 Scf00148.g10544 Scf00148.g10549 Scf00148.g10564 Scf00148.g10582 Scf00149.g10596 Scf00149.g10602 Scf00149.g10608 Scf00149.g10611 Scf00149.g10618 Scf00150.g10642 Scf00150.g10656 Scf00151.g10671 Scf00151.g10674
Scf00151.g10682 Scf00151.g10684 Scf00151.g10685 Scf00151.g10691 Scf00153.g10735 Scf00153.g10742 Scf00153.g10751 Scf00153.g10767 Scf00154.g10796 Scf00155.g10820 Scf00155.g10837 Scf00155.g10841 Scf00156.g10862 Scf00156.g10868 Scf00156.g10869 Scf00156.g10876 Scf00157.g10930 Scf00157.g10932 Scf00158.g10942 Scf00158.g10968 Scf00159.g10974 Scf00159.g10975 Scf00159.g10976 Scf00159.g10985 Scf00159.g10991
Scf00159.g11004 Scf00160.g11013 Scf00160.g11023 Scf00160.g11025 Scf00160.g11026 Scf00160.g11029 Scf00160.g11030 Scf00160.g11033 Scf00161.g11080 Scf00161.g11097 Scf00162.g11111 Scf00162.g11130 Scf00162.g11134 Scf00162.g11143 Scf00162.g11145 Scf00163.g11153 Scf00163.g11157 Scf00163.g11171 Scf00164.g11197 Scf00164.g11201 Scf00164.g11208 Scf00164.g11209 Scf00164.g11213 Scf00164.g11216 Scf00164.g11219
Scf00164.g11221 Scf00166.g11249 Scf00166.g11260 Scf00167.g11280 Scf00167.g11306 Scf00167.g11310 Scf00168.g11317 Scf00168.g11318 Scf00168.g11344 Scf00168.g11346 Scf00169.g11358 Scf00169.g11364 Scf00169.g11381 Scf00169.g11383 Scf00169.g11388 Scf00169.g11393 Scf00170.g11407 Scf00170.g11414 Scf00171.g11438 Scf00172.g11467 Scf00173.g11489 Scf00173.g11493 Scf00173.g11510 Scf00175.g11541 Scf00175.g11542
Scf00175.g11543 Scf00175.g11554 Scf00175.g11555 Scf00177.g11568 Scf00177.g11570 Scf00177.g11596 Scf00178.g11617 Scf00178.g11618 Scf00178.g11626 Scf00178.g11630 Scf00178.g11633 Scf00178.g11634 Scf00179.g11647 Scf00180.g11679 Scf00181.g11708 Scf00181.g11712 Scf00181.g11719 Scf00182.g11738 Scf00184.g11769 Scf00184.g11791 Scf00185.g11802 Scf00185.g11808 Scf00185.g11821 Scf00186.g11863 Scf00186.g11864
